Cysteine and methionine metabolism in unclassified Clostridiales 5 (metagenomic species pangenome msp_1029)
Subsystem of Gut microbiome atlas model msp_1029, a genome-scale metabolic model of unclassified Clostridiales 5 (metagenomic species pangenome msp_1029). It holds 30 reactions.
The model file names no subsystems; reactions are grouped by the subsystem or pathway that their identifiers have in BiGG, VMH, KEGG or MetaCyc, so a group may be only a fragment of its pathway.

- Acetyl-CoA + L-Serine => CoA + O-Acetyl-L-serine in the cytosol. serine O-acetyltransferase (EC 2.3.1.30), no gene assigned.
- H2S + O-Acetyl-L-serine => Acetate + H+ + L-Cysteine in the cytosol. O3-Acetyl-L-serine acetate-lyase (adding hydrogen sulfide) (EC 2.5.1.47, 2.5.1.65, 4.2.99.8), no gene assigned.
- L-Cysteine + O-Acetyl-L-homoserine <=> Acetate + Cystathionine in the cytosol. O-Acetyl-L-homoserine succinate-lyase (adding cysteine) (EC 2.5.1.49, 4.2.99.9), no gene assigned.
- H2O + L-Cysteine => NH3 + Pyruvate + H2S in the cytosol. L-Cysteine L-homocysteine-lyase (deaminating) (EC 4.1.99.1, 4.4.1.1, 4.4.1.8), no gene assigned.
- H2O + L-Cystine <=> NH3 + Pyruvate + Thiocysteine in the cytosol. L-Cystine Lysteine-lyase (deaminating) (EC 4.4.1.1, 4.4.1.8), no gene assigned.
- H2S + O-Succinyl-L-homoserine => Succinate + H+ + Homocysteine in the cytosol. O-Succinyl-L-homoserine succinate-lyase (adding cysteine) (EC 2.5.1.48, 4.2.99.9, 2.5.1.-), no gene assigned.
- S-Adenosyl-L-methionine + Homocysteine => S-Adenosyl-homocysteine + L-Methionine + H+ in the cytosol. S-Adenosyl-L-methionine:L-homocysteine S-methyltransferase (EC 2.1.1.10), no gene assigned.
- H2O + S-Adenosyl-homocysteine <=> Adenine + S-Ribosylhomocysteine in the cytosol. S-Adenosyl-L-homocysteine homocysteinylribohydrolase (EC 3.2.2.9), no gene assigned.
- H2O + 5-Methylthioadenosine <=> Adenine + 5-Methylthio-D-ribose in the cytosol. Methylthioadenosine methylthioribohydrolase (EC 3.2.2.16, 3.2.2.9), no gene assigned.
- Phosphate + H+ + 5-Methylthioadenosine <=> Adenine + methylthioribose-1-phosphate in the cytosol. 5'-Methylthioadenosine:orthophosphate (EC 2.4.2.28), no gene assigned.
- methylthioribose-1-phosphate <=> methylthioribulose-1-phosphate in the cytosol. 5-Methylthio-5-deoxy-D-ribose-1-phosphate ketol-isomerase (EC 5.3.1.23), no gene assigned.
- methylthioribulose-1-phosphate => H2O + 2,3-diketo5-methylthio-1-phosphopentane in the cytosol. S-Methyl-5-thio-D-ribulose-1-phosphate hydro-lyase (EC 4.2.1.109), no gene assigned.
- 2,3-diketo5-methylthio-1-phosphopentane <=> H+ + 2-Hydroxy-3-keto-5-methylthiopentenyl-1-phosphate in the cytosol. 2,3-diketo-5-methylthiopentyl-1-phosphate enolase (EC 3.1.3.77), no gene assigned.
- H2O + 2-Hydroxy-3-keto-5-methylthiopentenyl-1-phosphate => Phosphate + H+ + 1,2-dihydroxy-3-keto-5-methylthiopentene in the cytosol. 2-hydroxy-3-keto-5-methylthiopentenyl-1-phosphate phophatase (EC 3.1.3.77), no gene assigned.
- O2 + 1,2-dihydroxy-3-keto-5-methylthiopentene => Formate + H+ + 4-methylthio 2-oxobutyrate in the cytosol. 1,2-dihydroxy-5-(methylthio)pent-1-en-3-one:oxygen oxidoreductase (EC 1.13.11.54), no gene assigned.
- L-Glutamate + 4-methylthio 2-oxobutyrate <=> 2-Oxoglutarate + L-Methionine in the cytosol. 2-keto-4-methylthiobutyrate transamination (EC 2.6.1.5, 2.6.1.57), no gene assigned.
- 2-Oxoglutarate + L-Cysteine <=> L-Glutamate + Mercaptopyruvate in the cytosol. L-Cysteine:2-oxoglutarate aminotransferase (EC 2.6.1.3, 2.6.1.1), no gene assigned.
- 2-Oxoglutarate + L-Cysteate <=> L-Glutamate + 3-Sulfopyruvate in the cytosol. L-Cysteate:2-oxoglutarate aminotransferase (EC 2.6.1.1), no gene assigned.
- L-Glutamate + 3-Sulfinopyruvate => 2-Oxoglutarate + 3-Sulfinoalanine in the cytosol. 3-Sulfino-L-alanine:2-oxoglutarate aminotransferase (EC 2.6.1.1), no gene assigned.
- H2O + ATP + L-Methionine <=> Phosphate + PPi + S-Adenosyl-L-methionine in the cytosol. ATP:L-methione S-adenosyltransferase (EC 2.5.1.6), no gene assigned.
- S-Adenosyl-L-methionine + H+ => CO2 + S-Adenosylmethioninamine in the cytosol. S-Adenosyl-L-methionine carboxy-lyase (EC 4.1.1.50), no gene assigned.
- Putrescine + S-Adenosylmethioninamine => H+ + 5-Methylthioadenosine + Spermidine in the cytosol. S-Adenosylmethioninamine:putrescine 3-aminopropyltransferase (EC 2.5.1.16), no gene assigned.
- S-Adenosyl-L-methionine + DNA cytosine => S-Adenosyl-homocysteine + H+ + DNA 5-methylcytosine in the cytosol. S-Adenosyl-L-methionine:DNA (cytosine-5-)-methyltransferase (EC 2.1.1.37), no gene assigned.
- H2O + L-Methionine <=> NH3 + 2-Oxobutyrate + MTTL in the cytosol. L-Methionine methanethiol-lyase (deaminating) (EC 4.4.1.11), no gene assigned.
- 5-Methyltetrahydrofolate + Homocysteine => L-Methionine + Tetrahydrofolate in the cytosol. 5-Methyltetrahydrofolate:L-homocysteine S-methyltransferase (EC 2.1.1.13, 2.1.1.14), no gene assigned.
- O2 + L-Cysteine => H+ + 3-Sulfinoalanine in the cytosol. L-Cysteine:oxygen oxidoreductase (EC 1.13.11.20), no gene assigned.
- L-Serine <=> H2O + Dehydroalanine in the cytosol. L-Serine hydro-lyase (deaminating) (EC 4.3.1.17), no gene assigned.
- H2O + O-Succinyl-L-homoserine => NH3 + Succinate + H+ + 2-Oxobutyrate in the cytosol. O-Succinyl-L-homoserine succinate-lyase (adding cysteine) (EC 2.5.1.48, 4.2.99.9), no gene assigned.
- H2O + D-Cysteine => NH3 + Pyruvate + H2S in the cytosol. D-Cysteine sulfide-lyase (deaminating) (EC 4.4.1.15), no gene assigned.
- H2O + L-Cysteate => NH3 + Pyruvate + Sulfite in the cytosol. L-cysteate bisulfite-lyase (deaminating) (EC 4.4.1.25), no gene assigned.